A KEGG organism pathway
Organism: Solanum lycopersicum (tomato) (Eukaryotes > Plants > Eudicots > Nightshade family)
The steps and any description are KEGG's general ones. This genome's genes are matched to them by orthology.

Reactions
  O-1-Alk-1-enyl-2-acyl-sn-glycero-3-phosphoethanolamine => 1-(1-Alkenyl)-sn-glycero-3-phosphoethanolamine. O-1-Alk-1-enyl-2-acyl-sn-glycero-3-phosphoethanolamine + H2O <=> 1-(1-Alkenyl)-sn-glycero-3-phosphoethanolamine + Carboxylate (R07379, EC 3.1.1.4). Catalysed by secretory phospholipase A2: 101252788; TAG lipase / steryl ester hydrolase / phospholipase A2 / LPA acyltransferase: 101263951, 101255254.
  O-1-Alk-1-enyl-2-acyl-sn-glycero-3-phosphoethanolamine => 1-Alkenyl-2-acylglycerol. O-1-Alk-1-enyl-2-acyl-sn-glycero-3-phosphoethanolamine + H2O <=> 1-Alkenyl-2-acylglycerol + Ethanolamine phosphate (R07381, EC 3.1.4.3). Catalysed by phospholipase C: 101259566, 101248078, 101244700.
  O-1-Alk-1-enyl-2-acyl-sn-glycero-3-phosphoethanolamine => 2-Acyl-1-(1-alkenyl)-sn-glycero-3-phosphate. O-1-Alk-1-enyl-2-acyl-sn-glycero-3-phosphoethanolamine + H2O <=> 2-Acyl-1-(1-alkenyl)-sn-glycero-3-phosphate + Ethanolamine (R07385, EC 3.1.4.4). Catalysed by phospholipase D1/2: 101265364, 101260675, 101245304, 101246303, 101244067, 101248969, 101249590, 101253987, 101256058, TPLD (101257989), 101264185, 101264680, PLDa2 (544251), PLDb2 (543821), PLDa1 (543819), PLDb1 (544181); phospholipase D3/4: 101264238.
  1-Organyl-2-lyso-sn-glycero-3-phosphocholine => 2-Acetyl-1-alkyl-sn-glycero-3-phosphocholine. Acetyl-CoA + 1-Organyl-2-lyso-sn-glycero-3-phosphocholine <=> CoA + 2-Acetyl-1-alkyl-sn-glycero-3-phosphocholine (R03437, EC 2.3.1.67). Catalysed by lysophosphatidylcholine acyltransferase / lyso-PAF acetyltransferase: 101267740, 101251880; lysophospholipid acyltransferase: 101262395, 101246167, 101249665.
  1-Organyl-2-lyso-sn-glycero-3-phosphocholine => 1-Radyl-2-acyl-sn-glycero-3-phosphocholine. Acyl-CoA + 1-Organyl-2-lyso-sn-glycero-3-phosphocholine <=> CoA + 1-Radyl-2-acyl-sn-glycero-3-phosphocholine (R03438, EC 2.3.1.23). Catalysed by lysophosphatidylcholine acyltransferase / lyso-PAF acetyltransferase: 101267740, 101251880.
  1-Radyl-2-acyl-sn-glycero-3-phosphocholine => 1-Organyl-2-lyso-sn-glycero-3-phosphocholine. 1-Radyl-2-acyl-sn-glycero-3-phosphocholine + H2O <=> 1-Organyl-2-lyso-sn-glycero-3-phosphocholine + Carboxylate (R07387, EC 3.1.1.4). Catalysed by secretory phospholipase A2: 101252788; TAG lipase / steryl ester hydrolase / phospholipase A2 / LPA acyltransferase: 101263951, 101255254.

This pathway is Ether lipid metabolism - Solanum lycopersicum (tomato).
KEGG pathway sly00565
Class: Metabolism > Lipid metabolism
